# Carbon fixation in photosynthetic organisms - Rhodospirillum rubrum ATCC 11170
KEGG pathway rru00710
Organism: Rhodospirillum rubrum ATCC 11170 (Prokaryotes > Bacteria > Alphaproteobacteria > Rhodospirillum)
The steps and any description are KEGG's general ones. This genome's genes are matched to them by orthology.
Class: Metabolism > Energy metabolism

Reductive pentose phosphate cycle (Calvin cycle) (module M00165, complete in this genome)
(1) CO2 + D-Ribulose 1,5-bisphosphate => 3-Phospho-D-glycerate. D-Ribulose 1,5-bisphosphate + CO2 + H2O <=> 2 3-Phospho-D-glycerate (R00024, EC 4.1.1.39). Catalysed by ribulose-bisphosphate carboxylase large chain: Rru_A2400.
(2) 3-Phospho-D-glycerate => 3-Phospho-D-glyceroyl phosphate. ATP + 3-Phospho-D-glycerate <=> ADP + 3-Phospho-D-glyceroyl phosphate (R01512, EC 2.7.2.3). Catalysed by phosphoglycerate kinase: Rru_A0221.
(3) 3-Phospho-D-glyceroyl phosphate => D-Glyceraldehyde 3-phosphate. D-Glyceraldehyde 3-phosphate + Orthophosphate + NAD+ <=> 3-Phospho-D-glyceroyl phosphate + NADH + H+ (R01061, EC 1.2.1.12). Catalysed by glyceraldehyde 3-phosphate dehydrogenase (phosphorylating): Rru_A0222.
(4) D-Glyceraldehyde 3-phosphate <=> Glycerone phosphate (R01015, EC 5.3.1.1). Catalysed by triosephosphate isomerase (TIM): Rru_A1889.
(5) D-Glyceraldehyde 3-phosphate + Glycerone phosphate => D-Fructose 1,6-bisphosphate. D-Fructose 1,6-bisphosphate <=> Glycerone phosphate + D-Glyceraldehyde 3-phosphate (R01068, EC 4.1.2.13). Catalysed by fructose-bisphosphate aldolase, class II: Rru_A0596; fructose-bisphosphate aldolase, class I: Rru_A1345, Rru_A2509.
(6) D-Fructose 1,6-bisphosphate => D-Fructose 6-phosphate. D-Fructose 1,6-bisphosphate + H2O <=> D-Fructose 6-phosphate + Orthophosphate (R00762, EC 3.1.3.11). Catalysed by fructose-1,6-bisphosphatase I / sedoheptulose-1,7-bisphosphatase: Rru_A2403; fructose-1,6-bisphosphatase II / sedoheptulose-1,7-bisphosphatase: Rru_A2409.
(7) D-Fructose 6-phosphate + D-Glyceraldehyde 3-phosphate <=> D-Erythrose 4-phosphate + D-Xylulose 5-phosphate (R01067, EC 2.2.1.1). Catalysed by transketolase: Rru_A0595, Rru_A2405.
(8) D-Erythrose 4-phosphate + Glycerone phosphate => Sedoheptulose 1,7-bisphosphate. Sedoheptulose 1,7-bisphosphate <=> Glycerone phosphate + D-Erythrose 4-phosphate (R01829, EC 4.1.2.13). Catalysed by fructose-bisphosphate aldolase, class II: Rru_A0596; fructose-bisphosphate aldolase, class I: Rru_A1345, Rru_A2509.
(9) From the product of step 7: D-Erythrose 4-phosphate + D-Fructose 6-phosphate => Sedoheptulose 7-phosphate + D-Glyceraldehyde 3-phosphate. Sedoheptulose 7-phosphate + D-Glyceraldehyde 3-phosphate <=> D-Erythrose 4-phosphate + D-Fructose 6-phosphate (R08575, EC 2.2.1.2). Catalysed by transaldolase: Rru_A1357.
(10) From the product of step 8: Sedoheptulose 1,7-bisphosphate => Sedoheptulose 7-phosphate. Sedoheptulose 1,7-bisphosphate + H2O <=> Sedoheptulose 7-phosphate + Orthophosphate (R01845, EC 3.1.3.11, 3.1.3.37). Catalysed by fructose-1,6-bisphosphatase I / sedoheptulose-1,7-bisphosphatase: Rru_A2403; fructose-1,6-bisphosphatase II / sedoheptulose-1,7-bisphosphatase: Rru_A2409.
(11) Sedoheptulose 7-phosphate + D-Glyceraldehyde 3-phosphate <=> D-Ribose 5-phosphate + D-Xylulose 5-phosphate (R01641, EC 2.2.1.1). Catalysed by transketolase: Rru_A0595, Rru_A2405.
(12) D-Ribose 5-phosphate <=> D-Ribulose 5-phosphate (R01056, EC 5.3.1.6). Catalysed by ribose 5-phosphate isomerase B: Rru_A1334, Rru_A1359, Rru_A1828.
(13) From the product of step 11: D-Xylulose 5-phosphate => D-Ribulose 5-phosphate. D-Ribulose 5-phosphate <=> D-Xylulose 5-phosphate (R01529, EC 5.1.3.1). Catalysed by ribulose-phosphate 3-epimerase: Rru_A2402.
(14) D-Ribulose 5-phosphate => D-Ribulose 1,5-bisphosphate. ATP + D-Ribulose 5-phosphate <=> ADP + D-Ribulose 1,5-bisphosphate (R01523, EC 2.7.1.19). Catalysed by phosphoribulokinase: Rru_A2404.

CAM (Crassulacean acid metabolism), light (module M00169, complete in this genome)
(1) (S)-Malate <=> Pyruvate + CO2. (S)-Malate + NADP+ <=> Pyruvate + CO2 + NADPH + H+ (R00216, EC 1.1.1.40). Catalysed by malate dehydrogenase (oxaloacetate-decarboxylating)(NADP+): Rru_A3542.
(2) Pyruvate => Phosphoenolpyruvate. ATP + Pyruvate + Orthophosphate <=> AMP + Phosphoenolpyruvate + Diphosphate (R00206, EC 2.7.9.1). Catalysed by pyruvate, orthophosphate dikinase: Rru_A2956.

Further reactions
  Oxaloacetate => (S)-Malate. (S)-Malate + NAD+ <=> Oxaloacetate + NADH + H+ (R00342, EC 1.1.1.37). Catalysed by malate dehydrogenase: Rru_A1210.

Modules complete in this genome
  Reductive pentose phosphate cycle (Calvin cycle) (M00165)
  CAM (Crassulacean acid metabolism), light (M00169)
